Vesicle trafficking > post-Golgi trafficking > vesicle tethering > TRAPP-III-complex-specific components > component TRAPPC12
Coffea canephora, MapMan bin assignment (PLAZA 5.0)

Identifier: 22.3.4.7.3
Parent bin: Vesicle trafficking > post-Golgi trafficking > vesicle tethering > TRAPP-III-complex-specific components

Genes assigned to this bin (1):
- Cc07_g15580
